A KEGG organism pathway
Organism: Emiliania huxleyi (Eukaryotes > Protists > other Eukaryota > Haptophyta)
Derived from the reference map by orthology, which does not show that the pathway is active here.

[Reaction sequence 1 (genes listed for only part of it)]
1) Acetyl-CoA + Oxaloacetate <=> Citrate. Citrate + CoA <=> Acetyl-CoA + H2O + Oxaloacetate (R00351, EC 2.3.3.1). Catalysed by citrate synthase: EMIHUDRAFT_467883.
2) Citrate <=> cis-Aconitate. Reaction R01325. No gene is listed for this step.
3) cis-Aconitate <=> Isocitrate. Reaction R01900. No gene is listed for this step.
4) Isocitrate => Glyoxylate. Isocitrate <=> Succinate + Glyoxylate (R00479, EC 4.1.3.1). Catalysed by isocitrate/methylisocitrate lyase: ICL1 (EMIHUDRAFT_436528).
5) Acetyl-CoA + Glyoxylate => (S)-Malate. Reaction R00472 or R00473 then R10612. No gene is listed for this step.
6) (S)-Malate <=> Oxaloacetate. (S)-Malate + NAD+ <=> Oxaloacetate + NADH + H+ (R00342, EC 1.1.1.37). Catalysed by malate dehydrogenase: EMIHUDRAFT_414497, EMIHUDRAFT_448597, EMIHUDRAFT_451022.

[Further reactions]
Acetyl-CoA => Acetoacetyl-CoA. 2 Acetyl-CoA <=> CoA + Acetoacetyl-CoA (R00238, EC 2.3.1.9). Catalysed by acetyl-CoA C-acetyltransferase: EMIHUDRAFT_429040.
Propanoyl-CoA => (S)-Methylmalonyl-CoA. ATP + Propanoyl-CoA + HCO3- <=> ADP + Orthophosphate + (S)-Methylmalonyl-CoA (R01859, EC 6.4.1.3). Catalysed by propionyl-CoA carboxylase beta subunit: EMIHUDRAFT_428897, ACC-3 (EMIHUDRAFT_464851).
(R)-Methylmalonyl-CoA <=> Succinyl-CoA (R00833, EC 5.4.99.2). Catalysed by methylmalonyl-CoA mutase: EMIHUDRAFT_120906, EMIHUDRAFT_417351, EMIHUDRAFT_445439.
2-Phosphoglycolate => Glycolate. 2-Phosphoglycolate + H2O <=> Glycolate + Orthophosphate (R01334, EC 3.1.3.18). Catalysed by phosphoglycolate phosphatase: PGP2 (EMIHUDRAFT_433430), PGP1 (EMIHUDRAFT_459461), PGP3 (EMIHUDRAFT_61825).
Glycine => L-Serine. 5,10-Methylenetetrahydrofolate + Glycine + H2O <=> Tetrahydrofolate + L-Serine (R00945, EC 2.1.2.1). Catalysed by glycine hydroxymethyltransferase: EMIHUDRAFT_422976, EMIHUDRAFT_424674, EMIHUDRAFT_429491, EMIHUDRAFT_433725, EMIHUDRAFT_455470.
Hydroxypyruvate => D-Glycerate. D-Glycerate + NADP+ <=> Hydroxypyruvate + NADPH + H+ (R01392, EC 1.1.1.79). Catalysed by glyoxylate/succinic semialdehyde reductase: EMIHUDRAFT_252918, EMIHUDRAFT_64961, EMIHUDRAFT_68664, EMIHUDRAFT_71834.
D-Glycerate => 3-Phospho-D-glycerate. ATP + D-Glycerate <=> ADP + 3-Phospho-D-glycerate (R01514, EC 2.7.1.31). Catalysed by D-glycerate 3-kinase: EMIHUDRAFT_219082, EMIHUDRAFT_247483.
Glycine => Ammonia. Glycine + Tetrahydrofolate + NAD+ <=> 5,10-Methylenetetrahydrofolate + Ammonia + CO2 + NADH + H+ (R01221, EC 1.4.1.27). Catalysed by dihydrolipoyl dehydrogenase: DLD2 (EMIHUDRAFT_420435), DLD1 (EMIHUDRAFT_442074), EMIHUDRAFT_452415, EMIHUDRAFT_456579; glycine cleavage system T protein (aminomethyltransferase): GDCT1 (EMIHUDRAFT_422537); glycine cleavage system H protein: EMIHUDRAFT_433753.
Oxalate => Oxalyl-CoA. ATP + Oxalate + CoA <=> AMP + Diphosphate + Oxalyl-CoA (R01558, EC 6.2.1.8). Catalysed by oxalate---CoA ligase: EMIHUDRAFT_61069, EMIHUDRAFT_71614.
Glycolate <=> Glyoxylate. Glycolate + NADP+ <=> Glyoxylate + NADPH + H+ (R00465, EC 1.1.1.79). Catalysed by glyoxylate/succinic semialdehyde reductase: EMIHUDRAFT_252918, EMIHUDRAFT_64961, EMIHUDRAFT_68664, EMIHUDRAFT_71834.
L-Glutamate => L-Glutamine. ATP + L-Glutamate + Ammonia <=> ADP + Orthophosphate + L-Glutamine (R00253, EC 6.3.1.2). Catalysed by glutamine synthetase: GLN4 (EMIHUDRAFT_437187), GLN5 (EMIHUDRAFT_470023), GLN1 (EMIHUDRAFT_69253).
L-Glutamine + 2-Oxoglutarate => L-Glutamate. 2 L-Glutamate + 2 Oxidized ferredoxin <=> L-Glutamine + 2-Oxoglutarate + 2 Reduced ferredoxin + 2 H+ (R00021, EC 1.4.7.1). Catalysed by glutamate synthase (ferredoxin): EMIHUDRAFT_225692.
Acetate => Acetyl-CoA. ATP + Acetate + CoA <=> AMP + Diphosphate + Acetyl-CoA (R00235, EC 6.2.1.1). Catalysed by acetyl-CoA synthetase: EMIHUDRAFT_451133, EMIHUDRAFT_64778.
N-Formylderivatives => Formate. Formamide + H2O <=> Formate + Ammonia (R00524, EC 3.5.1.49). Catalysed by formamidase: AMI1 (EMIHUDRAFT_440936), AMI2 (EMIHUDRAFT_444643), AMI4 (EMIHUDRAFT_453687).

[Compounds on the reference map, across all species]
Oxygen; CO2; Ammonia; Pyruvate; Acetyl-CoA; L-Glutamate; 2-Oxoglutarate; Hydrogen peroxide; Acetate; Oxaloacetate; Glycine; Succinate; Glyoxylate; Formate; L-Glutamine; L-Serine; Succinyl-CoA; Propanoyl-CoA; Glycerone phosphate; Butanoyl-CoA; (S)-Malate; Citrate; Glycolate; Hydroxypyruvate; 3-Phospho-D-glycerate; Oxalate; D-Glycerate; Glycolaldehyde; Isocitrate; Oxalyl-CoA; Acetoacetyl-CoA; cis-Aconitate; meso-Tartaric acid; 2-Phospho-D-glycerate; (S)-Methylmalonyl-CoA; Formyl-CoA; Crotonoyl-CoA; Pentanoyl-CoA; (R,R)-Tartaric acid; Dihydroxyfumarate; 2-Phosphoglycolate; 4-Hydroxy-2-oxoglutarate; 2-Hydroxy-3-oxopropanoate; D-Ribulose 1,5-bisphosphate; (R)-Methylmalonyl-CoA; Ethylene glycol; Mesaconate; 3-Ethylmalate; 3-Oxalomalate; 3-Propylmalate; Formyl phosphate; 2-Hydroxy-3-oxoadipate; 2-Hydroxy-3-oxosuccinate; trans-2,3-Epoxysuccinate; (R)-3-Hydroxybutanoyl-CoA; L-threo-3-Methylaspartate; L-Malyl-CoA; L-erythro-3-Methylmalyl-CoA; 2-Methylfumaryl-CoA; N-Formylderivatives; (2S)-Ethylmalonyl-CoA; (2S)-Methylsuccinyl-CoA; (2R)-Ethylmalonyl-CoA; D-Ribulose 1-phosphate

Name of this pathway: Glyoxylate and dicarboxylate metabolism - Emiliania huxleyi
KEGG pathway ehx00630
Class: Metabolism > Carbohydrate metabolism

[Related pathways]
Glycolysis / Gluconeogenesis; Citrate cycle (TCA cycle); Pentose phosphate pathway; Ascorbate and aldarate metabolism; Fatty acid degradation; Purine metabolism; Alanine, aspartate and glutamate metabolism; Glycine, serine and threonine metabolism; Pyruvate metabolism; Carbon fixation by Calvin cycle; Vitamin B6 metabolism; Nitrogen metabolism
